MapMan bin: RNA processing > pre-mRNA splicing > U2-type-intron-specific major spliceosome > U4/U6 small nuclear ribonucleoprotein particle (snRNP) > protein factor (PRPF3)
Species: Avicennia marina
Database: MapMan bin assignment (PLAZA 5.0)
Identifier: 16.2.1.3.1
Parent bin: RNA processing > pre-mRNA splicing > U2-type-intron-specific major spliceosome > U4/U6 small nuclear ribonucleoprotein particle (snRNP)

Genes assigned to this bin (1):
- MSTRG.9004
